RNA biosynthesis > transcriptional regulation > C2C2 transcription factor superfamily > GATA trancription factor families > transcription factor (D-GATA)
Oryza alta, MapMan bin assignment (PLAZA 5.0)

Identifier: 15.5.1.3.3
Parent bin: RNA biosynthesis > transcriptional regulation > C2C2 transcription factor superfamily > GATA trancription factor families

Genes assigned to this bin (2):
- GWHGAZTO030735
- GWHGAZTO080391
